Organism: Trifolium pratense
Source: MapMan bin assignment (PLAZA 5.0)

Genes assigned to this bin (2):
- TPR.G8010
- TPR.G6276

MapMan bin: Carbohydrate metabolism > nucleotide sugar biosynthesis > UDP-L-arabinose biosynthesis > UDP-D-xylose 4-epimerase
Identifier: 3.13.7.1
Parent bin: Carbohydrate metabolism > nucleotide sugar biosynthesis > UDP-L-arabinose biosynthesis
